Organism: Advenella incenata. Proteins placed by automatic annotation (unreviewed entries).

Sub-pathway: 2,5-dioxopentanoate from D-glucarate
Step 2 of 2: 5-dehydro-4-deoxyglucarate dehydratase (EC 4.2.1.41). Genes: EV681_1338 (A0A4Q7VST1), EV681_2142 (A0A4Q7VUL6)
  5-dehydro-4-deoxy-D-glucarate + H(+) = 2,5-dioxopentanoate + CO2 + H2O [RHEA:24608]

Pathway: D-glucarate degradation (carbohydrate acid metabolism) in Advenella incenata.
